XMP biosynthesis via salvage pathway in Phocicoccus schoeneichii

Class: Purine metabolism. Proteins placed by automatic annotation (unreviewed entries).

Sub-pathway: XMP from xanthine
Step 1 of 1: xanthine phosphoribosyltransferase (EC 2.4.2.22). Genes: xpt (JEOSCH030_01640, A0A6V7RPD5)
  XMP + diphosphate = xanthine + 5-phospho-alpha-D-ribose 1-diphosphate [RHEA:10800]
